Fructan biosynthesis

Organism: Populus trichocarpa
Source: Plant Reactome R-PTI-1119360; GO: fructan biosynthetic process (GO:0010146)

Inferred computationally, by protein orthology, from the curated rice pathway; names of forms and residue numbers follow that pathway's proteins.

Parent pathway: Carbohydrate metabolism

Steps:

(1) sucrose+sucrose->1-kestotriose+beta-D-glucose
Equation: 2 Suc -> 1-kestotriose + beta-D-glucose
Compartment: cytosol
Enzyme or catalyst: Homologues of glycosyl hydrolases (LOC_OS02G01590.1), sucrose 1F-fructosyltransferase activity (EC 2.4.1.99)
Where:
  Suc = sucrose
  1-kestotriose = 1-kestose
  beta-D-glucose = D-glucopyranose
  Homologues of glycosyl hydrolases (LOC_OS02G01590.1) = any of LOC7476741, LOC7458168, LOC7465525

Participating genes (3): LOC7458168, LOC7465525, LOC7476741